Pathway: Riboflavin metabolism - Rugosibacter aromaticivorans
KEGG pathway rbu00740
Organism: Rugosibacter aromaticivorans (Prokaryotes > Bacteria > Betaproteobacteria > Rugosibacter)
Projected from a reference pathway through KEGG orthologs, so not all of it need apply to this organism.
Class: Metabolism > Metabolism of cofactors and vitamins

Riboflavin biosynthesis, plants and bacteria, GTP => riboflavin/FMN/FAD (module M00125, partly present):
1. GTP => 2,5-Diamino-6-(5-phospho-D-ribosylamino)pyrimidin-4(3H)-one. GTP + 4 H2O <=> Formate + 2,5-Diamino-6-(5-phospho-D-ribosylamino)pyrimidin-4(3H)-one + 2 Orthophosphate (R00425, EC 3.5.4.25). Catalysed by 3,4-dihydroxy 2-butanone 4-phosphate synthase / GTP cyclohydrolase II: PG1C_01235.
2. 2,5-Diamino-6-(5-phospho-D-ribosylamino)pyrimidin-4(3H)-one => 5-Amino-6-(5'-phosphoribosylamino)uracil. 2,5-Diamino-6-(5-phospho-D-ribosylamino)pyrimidin-4(3H)-one + H2O <=> 5-Amino-6-(5'-phosphoribosylamino)uracil + Ammonia (R03459, EC 3.5.4.26). Catalysed by diaminohydroxyphosphoribosylaminopyrimidine deaminase / 5-amino-6-(5-phosphoribosylamino)uracil reductase: PG1C_01850.
3. 5-Amino-6-(5'-phosphoribosylamino)uracil => 5-Amino-6-(5'-phospho-D-ribitylamino)uracil. 5-Amino-6-(5'-phospho-D-ribitylamino)uracil + NADP+ <=> 5-Amino-6-(5'-phosphoribosylamino)uracil + NADPH + H+ (R03458, EC 1.1.1.193). Catalysed by diaminohydroxyphosphoribosylaminopyrimidine deaminase / 5-amino-6-(5-phosphoribosylamino)uracil reductase: PG1C_01850.
4. 5-Amino-6-(5'-phospho-D-ribitylamino)uracil => 5-Amino-6-(1-D-ribitylamino)uracil. Reaction R07280. No gene is listed for this step.
5. New starting compound: D-Ribulose 5-phosphate => L-3,4-Dihydroxybutan-2-one 4-phosphate. D-Ribulose 5-phosphate <=> L-3,4-Dihydroxybutan-2-one 4-phosphate + Formate (R07281, EC 4.1.99.12). Catalysed by 3,4-dihydroxy 2-butanone 4-phosphate synthase / GTP cyclohydrolase II: PG1C_01235.
6. 5-Amino-6-(1-D-ribitylamino)uracil + L-3,4-Dihydroxybutan-2-one 4-phosphate => 6,7-Dimethyl-8-(D-ribityl)lumazine. 5-Amino-6-(1-D-ribitylamino)uracil + L-3,4-Dihydroxybutan-2-one 4-phosphate <=> 6,7-Dimethyl-8-(D-ribityl)lumazine + 2 H2O + Orthophosphate (R04457, EC 2.5.1.78). Catalysed by 6,7-dimethyl-8-ribityllumazine synthase: PG1C_01230.
7. 6,7-Dimethyl-8-(D-ribityl)lumazine => Riboflavin. 2 6,7-Dimethyl-8-(D-ribityl)lumazine <=> Riboflavin + 5-Amino-6-(1-D-ribitylamino)uracil (R00066, EC 2.5.1.9). Catalysed by riboflavin synthase: PG1C_01240.
8. Riboflavin => FMN. ATP + Riboflavin <=> ADP + FMN (R00549, EC 2.7.1.26). Catalysed by riboflavin kinase / FMN adenylyltransferase: PG1C_13540.
9. FMN => FAD. ATP + FMN <=> Diphosphate + FAD (R00161, EC 2.7.7.2). Catalysed by riboflavin kinase / FMN adenylyltransferase: PG1C_13540.

Further reactions:
  Reduced FMN => Dimethylbenzimidazole. Reduced FMN + Oxygen <=> Dimethylbenzimidazole + D-Erythrose 4-phosphate + H2O (R09083, EC 1.13.11.79). Catalysed by 5,6-dimethylbenzimidazole synthase: PG1C_08110.
  Dimethylallyl diphosphate => Dimethylallyl phosphate. Dimethylallyl diphosphate + H2O <=> Dimethylallyl phosphate + Orthophosphate (R12896, EC 3.6.1.-). Catalysed by ADP-ribose diphosphatase: PG1C_08225.
